Organism: Halopseudomonas laoshanensis. Proteins placed by automatic annotation (unreviewed entries).

Sub-pathway: malonyl-CoA from acetyl-CoA
Step 1 of 1: biotin carboxylase (EC 6.3.4.14). Genes: accC (DT594_08065, A0A7V7GTX1)
  N(6)-biotinyl-L-lysyl-[protein] + hydrogencarbonate + ATP = N(6)-carboxybiotinyl-L-lysyl-[protein] + ADP + phosphate + H(+) [RHEA:13501]
Step 1 of 1: acetyl-CoA carboxytransferase (EC 2.1.3.15). Genes: accA (DT594_18775, A0A7V7KU19), accD (DT594_04500, A0A7V7KYV5)
  N(6)-carboxybiotinyl-L-lysyl-[protein] + acetyl-CoA = N(6)-biotinyl-L-lysyl-[protein] + malonyl-CoA [RHEA:54728]

Pathway: malonyl-CoA biosynthesis (lipid metabolism) in Halopseudomonas laoshanensis.
